Cell division > cell cycle organisation > chromosome segregation
Cucumis sativus, MapMan bin assignment (MapMan store resource 536)

Identifier: 13.2.3
Parent bin: Cell division > cell cycle organisation
Child terms with annotated genes: Cell division > cell cycle organisation > chromosome segregation > prospindle assembly factor (TPX2) (1); Cell division > cell cycle organisation > chromosome segregation > centromere assembly and maintenance (7); Cell division > cell cycle organisation > chromosome segregation > kinetochore proteins (8); Cell division > cell cycle organisation > chromosome segregation > microtubule destabilizing motor protein (Kinesin-13) (3)

Cell division > cell cycle organisation > chromosome segregation > prospindle assembly factor (TPX2) (1):
- csav3_7g005850

Cell division > cell cycle organisation > chromosome segregation > centromere assembly and maintenance (7):
csav3_3g009520, csav3_2g010390, csav3_5g036000, csav3_4g024810, csav3_7g011380, csav3_6g045820, csav3_7g025320

Cell division > cell cycle organisation > chromosome segregation > kinetochore proteins (8):
- csav3_7g033010
- csav3_1g003130
- csav3_3g018800
- csav3_3g021940
- csav3_5g025650
- csav3_1g001290
- csav3_6g032180
- csav3_4g026470

Cell division > cell cycle organisation > chromosome segregation > microtubule destabilizing motor protein (Kinesin-13) (3):
- csav3_7g033280
- csav3_1g024160
- csav3_6g022300
